Glutathione metabolism in Elsinoe ampelina

Class: Sulfur metabolism. Proteins placed by automatic annotation (unreviewed entries).

Member: gamma-glutamyltransferase (EC 2.3.2.2); glutathione gamma-glutamate hydrolase (EC 3.4.19.13). Genes: BDZ85DRAFT_263504 (A0A6A6G9B8)
  an N-terminal (5-L-glutamyl)-[peptide] + an alpha-amino acid = 5-L-glutamyl amino acid + an N-terminal L-alpha-aminoacyl-[peptide] [RHEA:23904]
  glutathione + H2O = L-cysteinylglycine + L-glutamate [RHEA:28807]
  an S-substituted glutathione + H2O = an S-substituted L-cysteinylglycine + L-glutamate [RHEA:59468]
